Hydrogen sulfide biosynthesis in Vibrio toranzoniae

Class: Sulfur metabolism. Proteins placed by automatic annotation (unreviewed entries).

Sub-pathway: sulfite from sulfate
Step 1 of 3: sulfate adenylyltransferase (EC 2.7.7.4). Genes: cysN (APQ14_11835, A0A109D766), cysD (APQ14_11840, A0A109D784)
  sulfate + ATP + H(+) = adenosine 5'-phosphosulfate + diphosphate [RHEA:18133]
Step 2 of 3: adenylyl-sulfate kinase (EC 2.7.1.25). Genes: cysC (APQ14_11825, A0A109D762)
  adenosine 5'-phosphosulfate + ATP = 3'-phosphoadenylyl sulfate + ADP + H(+) [RHEA:24152]
Step 3 of 3: phosphoadenylyl-sulfate reductase (thioredoxin) (EC 1.8.4.8). Genes: cysH (APQ14_01285, A0A109DBE6)
  [thioredoxin]-disulfide + sulfite + adenosine 3',5'-bisphosphate + 2 H(+) = [thioredoxin]-dithiol + 3'-phosphoadenylyl sulfate [RHEA:11724]

Sub-pathway: hydrogen sulfide from sulfite (NADPH route)
Step 1 of 1: assimilatory sulfite reductase (NADPH) (EC 1.8.1.2). Genes: cysI (APQ14_01280, A0A109DBE2), cysJ (APQ14_01275, A0A109DBF8)
  hydrogen sulfide + 3 NADP(+) + 3 H2O = sulfite + 3 NADPH + 4 H(+) [RHEA:13801]
